Propanoate metabolism in unclassified Ruminococcaceae (metagenomic species pangenome msp_2009)
Subsystem of Gut microbiome atlas model msp_2009, a genome-scale metabolic model of unclassified Ruminococcaceae (metagenomic species pangenome msp_2009). It holds 7 reactions.
The model file names no subsystems; reactions are grouped by the subsystem or pathway that their identifiers have in BiGG, VMH, KEGG or MetaCyc, so a group may be only a fragment of its pathway.

- NADH + H+ + 2-Oxobutyrate → NAD + 2-Hydroxybutyrate in the cytosol. 2-Hydroxybutyrate:NAD+ oxidoreductase (EC 1.1.1.27), no gene assigned.
- Glycerone-phosphate → Phosphate + H+ + 2-Oxopropanal in the cytosol. Glycerone-phosphate phospho-lyase (EC 4.2.3.3), no gene assigned.
- NADH + H+ + L-Lactaldehyde → NAD + 1,2-Propanediol in the cytosol. Propane-1,2-diol:NAD+ oxidoreductase (EC 1.1.1.77), no gene assigned.
- CoA + 2-Oxobutyrate → Formate + Propionyl-CoA in the cytosol. Acetyl-CoA:formate C-acetyltransferase (EC 2.3.1.54), no gene assigned.
- Phosphate + H+ + Propionyl-CoA ⇌ CoA + Propionyl phosphate in the cytosol. acetyl-CoA:phosphate acetyltransferase (EC 2.3.1.8), no gene assigned.
- ADP + Propionyl phosphate → ATP + H+ + Propionate in the cytosol. ATP:acetate phosphotransferase (EC 2.7.2.1, 2.7.2.15), no gene assigned.
- CoA + 2-Oxobutyrate + 2 Oxidizedferredoxin ⇌ CO2 + 2 H+ + Propionyl-CoA + 2 Reducedferredoxin in the cytosol. 2-oxobutanoate:ferredoxin 2-oxidoreductase (CoA-propanoylating) (EC 1.2.7.1, 1.2.7.2), no gene assigned.